A KEGG organism pathway
Organism: Spongiibacter taiwanensis (Prokaryotes > Bacteria > other Gammaproteobacteria > Spongiibacter)
Projected from a reference pathway through KEGG orthologs, so not all of it need apply to this organism.
Only part of this genome's gene assignments is listed here.

Genes:
  ligA (NCG89_16775): NAD-dependent DNA ligase LigA [K01972; EC 6.5.1.2]
  polA (NCG89_09475): DNA polymerase I [K02335; EC 2.7.7.7]
  uvrD (NCG89_08970): DNA helicase II [K03657; EC 5.6.2.4]
  uvrA (NCG89_07445): excinuclease ABC subunit A [K03701]
  uvrB (NCG89_16460): excinuclease ABC subunit B [K03702]
  uvrC (NCG89_01675): excinuclease ABC subunit C [K03703]
  mfd (NCG89_01800): transcription-repair coupling factor [K03723; EC 5.6.2.4]
  NCG89_02810: ATP-dependent DNA helicase [K10844; EC 5.6.2.3]

The pathway described above: Nucleotide excision repair - Spongiibacter taiwanensis
KEGG pathway staw03420
Class: Genetic Information Processing > Replication and repair

Nucleotide excision repair (NER) is a mechanism to recognize and repair bulky DNA damage caused by compounds, environmental carcinogens, and exposure to UV-light. In humans hereditary defects in the NER pathway are linked to at least three diseases: xeroderma pigmentosum (XP), Cockayne syndrome (CS), and trichothiodystrophy (TTD). The repair of damaged DNA involves at least 30 polypeptides within two different sub-pathways of NER known as transcription-coupled repair (TCR-NER) and global genome repair (GGR-NER). TCR refers to the expedited repair of lesions located in the actively transcribed strand of genes by RNA polymerase II (RNAP II). In GGR-NER the first step of damage recognition involves XPC-hHR23B complex together with XPE complex (in prokaryotes, uvrAB complex). The following steps of GGR-NER and TCR-NER are similar.
